Butanoate metabolism - Corvus brachyrhynchos (American crow)
KEGG pathway cbrc00650
Organism: Corvus brachyrhynchos (American crow) (Eukaryotes > Animals > Birds > Passeriformes)
Projected from a reference pathway through KEGG orthologs, so not all of it need apply to this organism.
Class: Metabolism > Carbohydrate metabolism

## GABA (gamma-Aminobutyrate) shunt (module M00027, complete in this genome)
1) L-Glutamate => 4-Aminobutanoate. L-Glutamate <=> 4-Aminobutanoate + CO2 (R00261, EC 4.1.1.15). Catalysed by glutamate decarboxylase: GAD1 (103616575), GAD2 (103620656).
2) 4-Aminobutanoate <=> Succinate semialdehyde. 4-Aminobutanoate + 2-Oxoglutarate <=> Succinate semialdehyde + L-Glutamate (R01648, EC 2.6.1.19). Catalysed by 4-aminobutyrate aminotransferase / (S)-3-amino-2-methylpropionate transaminase: ABAT (103615346).
3) Succinate semialdehyde => Succinate. Succinate semialdehyde + NAD+ + H2O <=> Succinate + NADH + H+ (R00713, EC 1.2.1.24). Catalysed by succinate-semialdehyde dehydrogenase: ALDH5A1 (103613196).

## Ketone body biosynthesis, acetyl-CoA => acetoacetate/3-hydroxybutyrate/acetone (module M00088, partly present)
1) Acetyl-CoA <=> Acetoacetyl-CoA. 2 Acetyl-CoA <=> CoA + Acetoacetyl-CoA (R00238, EC 2.3.1.9). Catalysed by acetyl-CoA C-acetyltransferase: ACAT1 (103612482), ACAT2 (103619442).
2) Acetoacetyl-CoA + Acetyl-CoA => (S)-3-Hydroxy-3-methylglutaryl-CoA. (S)-3-Hydroxy-3-methylglutaryl-CoA + CoA <=> Acetyl-CoA + H2O + Acetoacetyl-CoA (R01978, EC 2.3.3.10). Catalysed by hydroxymethylglutaryl-CoA synthase: HMGCS2 (103612725), HMGCS1 (103612909).
3) (S)-3-Hydroxy-3-methylglutaryl-CoA => Acetoacetate + Acetyl-CoA. (S)-3-Hydroxy-3-methylglutaryl-CoA <=> Acetyl-CoA + Acetoacetate (R01360, EC 4.1.3.4). Catalysed by hydroxymethylglutaryl-CoA lyase: HMGCL (103616830), HMGCLL1 (103619173).
4) Acetoacetate <=> (R)-3-Hydroxybutanoate. (R)-3-Hydroxybutanoate + NAD+ <=> Acetoacetate + NADH + H+ (R01361, EC 1.1.1.30). Catalysed by 3-hydroxybutyrate dehydrogenase: BDH1 (103624815), 103624851.
5) From the product of step 3: Acetoacetate => Acetone. Reaction R01366. No gene is listed for this step.

## Further reactions
Acetoacetate <=> Acetoacetyl-CoA. Succinyl-CoA + Acetoacetate <=> Succinate + Acetoacetyl-CoA (R00410, EC 2.8.3.5). Catalysed by 3-oxoacid CoA-transferase: OXCT1 (103612937).
Acetoacetate => Acetoacetyl-CoA. ATP + Acetoacetate + CoA <=> AMP + Diphosphate + Acetoacetyl-CoA (R01357, EC 6.2.1.16). Catalysed by acetoacetyl-CoA synthetase: AACS (103616005).
Butanoyl-CoA => Crotonoyl-CoA. Butanoyl-CoA + FAD <=> FADH2 + Crotonoyl-CoA (R01175, EC 1.3.8.1). Catalysed by butyryl-CoA dehydrogenase: ACADS (103614217).
Butanoic acid => Butanoyl-CoA. ATP + Butanoic acid + CoA <=> AMP + Diphosphate + Butanoyl-CoA (R01176, EC 6.2.1.2). Catalysed by medium-chain acyl-CoA synthetase: 103615463, 103615464, 103615625.
Crotonoyl-CoA <=> (S)-3-Hydroxybutanoyl-CoA. (S)-3-Hydroxybutanoyl-CoA <=> Crotonoyl-CoA + H2O (R03026, EC 4.2.1.17). Catalysed by enoyl-CoA hydratase: ECHS1 (103615266); enoyl-CoA hydratase / 3-hydroxyacyl-CoA dehydrogenase / 3,2-trans-enoyl-CoA isomerase: EHHADH (103612410); enoyl-CoA hydratase / long-chain 3-hydroxyacyl-CoA dehydrogenase: HADHA (103623553).
(S)-3-Hydroxybutanoyl-CoA <=> Acetoacetyl-CoA. (S)-3-Hydroxybutanoyl-CoA + NAD+ <=> Acetoacetyl-CoA + NADH + H+ (R01975, EC 1.1.1.35). Catalysed by 3-hydroxyacyl-CoA dehydrogenase: HADH (103617391); enoyl-CoA hydratase / 3-hydroxyacyl-CoA dehydrogenase / 3,2-trans-enoyl-CoA isomerase: EHHADH.
2-Oxoglutarate => 2-Hydroxyglutarate. 2-Hydroxyglutarate + FAD <=> 2-Oxoglutarate + FADH2 (R03534, EC 1.1.99.2). Catalysed by 2-hydroxyglutarate dehydrogenase: L2HGDH (103618908).

## Compounds on the reference map, across all species
Pyruvate; Acetyl-CoA; L-Glutamate; 2-Oxoglutarate; Succinate; Succinyl-CoA; Fumarate; Methanol; Butanoyl-CoA; Acetoacetate; Acetone; Succinate semialdehyde; Butanoic acid; Acetoacetyl-CoA; 4-Aminobutanoate; (S)-3-Hydroxy-3-methylglutaryl-CoA; (R)-Malate; Diacetyl; (R)-Acetoin; Crotonoyl-CoA; 4-Hydroxybutanoic acid; (R)-3-Hydroxybutanoate; (S)-3-Hydroxybutanoyl-CoA; Maleic acid; Butanal; (S)-Acetoin; Propan-2-ol; Vinylacetyl-CoA; Glutaconyl-1-CoA; Butanoylphosphate; 2-Hydroxyglutarate; (R,R)-Butane-2,3-diol; (S,S)-Butane-2,3-diol; 2-Hydroxyglutaryl-CoA; (R)-3-Hydroxybutanoyl-CoA; (R)-3-((R)-3-Hydroxybutanoyloxy)butanoate; (S)-2-Acetolactate; 1-Butanol; Poly-beta-hydroxybutyrate; 3-Butynoate; 3-Butyn-1-al; 3-Butyn-1-ol; 4-Hydroxybutyryl-CoA; Methyl acetate; meso-2,3-Butanediol; Propane; Butane

## Modules complete in this genome
GABA (gamma-Aminobutyrate) shunt (M00027)

## Related pathways
Glycolysis / Gluconeogenesis; Citrate cycle (TCA cycle); Alanine, aspartate and glutamate metabolism; Arginine and proline metabolism; Pyruvate metabolism; Vitamin B6 metabolism
